Hydrogen sulfide biosynthesis in Candidatus Nitrosocosmicus oleophilus

Class: Sulfur metabolism. Proteins placed by automatic annotation (unreviewed entries).

Sub-pathway: sulfite from sulfate
Step 1 of 3: sulfate adenylyltransferase (EC 2.7.7.4). Genes: sat (NMY3_00779, A0A654LU95)
  sulfate + ATP + H(+) = adenosine 5'-phosphosulfate + diphosphate [RHEA:18133]
